16S rRNA modification in Fibrella ES10-3-2-2

Genome GCF_002108455.1 (Bacteroidota); 9 of 16 orthologous groups present.

- RsmA, 16S rRNA A1518 and A1519 N6-dimethyltransferase RsmA/KsgA/DIM1 (COG0030; EC 2.1.1.182): A6C57_RS00740 (WP_085410259.1, 273 aa)
  adenosine(1518)/adenosine(1519) in 16S rRNA + 4 S-adenosyl-L-methionine = N(6)-dimethyladenosine(1518)/N(6)-dimethyladenosine(1519) in 16S rRNA + 4 S-adenosyl-L-homocysteine + 4 H(+)
- RsmB, 16S rRNA C967 or C1407 C5-methylase, RsmB/RsmF family (COG0144; EC 2.1.1.176): A6C57_RS02895 (WP_085410658.1, 470 aa)
  cytidine(967) in 16S rRNA + S-adenosyl-L-methionine = 5-methylcytidine(967) in 16S rRNA + S-adenosyl-L-homocysteine + H(+)
- RsmE, 16S rRNA U1498 N3-methylase RsmE (COG1385; EC 2.1.1.193): A6C57_RS20270 (WP_085413928.1, 239 aa)
  uridine(1498) in 16S rRNA + S-adenosyl-L-methionine = N(3)-methyluridine(1498) in 16S rRNA + S-adenosyl-L-homocysteine + H(+)
- RsmG, 16S rRNA G527 N7-methylase RsmG (COG0357; EC 2.1.1.170): A6C57_RS16340 (WP_085413133.1, 220 aa)
  guanosine(527) in 16S rRNA + S-adenosyl-L-methionine = N(7)-methylguanosine(527) in 16S rRNA + S-adenosyl-L-homocysteine
- RmsH, 16S rRNA C1402 N4-methylase RsmH (COG0275; EC 2.1.1.199): A6C57_RS07290 (WP_085411495.1, 308 aa)
  cytidine(1402) in 16S rRNA + S-adenosyl-L-methionine = N(4)-methylcytidine(1402) in 16S rRNA + S-adenosyl-L-homocysteine + H(+)
- RsmI, 16S rRNA C1402 (ribose-2'-O) methylase RsmI (COG0313; EC 2.1.1.198): A6C57_RS10525 (WP_085412080.1, 253 aa), A6C57_RS24815 (WP_085414748.1, 233 aa)
  cytidine(1402) in 16S rRNA + S-adenosyl-L-methionine = 2'-O-methylcytidine(1402) in 16S rRNA + S-adenosyl-L-homocysteine + H(+)
- RimM, 16S rRNA maturation factor RimM (COG0806): A6C57_RS17745 (WP_085413387.1, 195 aa)
- RsuA, 16S rRNA U516 or 23S rRNA U2605 pseudouridylate synthase RsuA (COG1187; EC 5.4.99.19): A6C57_RS02260 (WP_085410546.1, 312 aa), A6C57_RS18500 (WP_085413547.1, 208 aa), A6C57_RS25395 (WP_085414856.1, 660 aa)
  uridine(516) in 16S rRNA = pseudouridine(516) in 16S rRNA
- YbeY, 16S rRNA maturation RNase YbeY (COG0319): A6C57_RS06735 (WP_085411395.1, 139 aa)
Not found in this genome: RsmC (COG2813), RsmD (COG0742), IMP4 (COG2136), Nop10 (COG2260), Tsr3 (COG2042), GAR1 (COG3277), RlmE (COG0293)
